D-ribose degradation in Bifidobacterium eulemuris

Class: Carbohydrate metabolism. Proteins placed by automatic annotation (unreviewed entries).

Sub-pathway: D-ribose 5-phosphate from beta-D-ribopyranose
Step 2 of 2: ribokinase (EC 2.7.1.15). Genes: rbsK (BE0216_06185, A0A261GDN2)
  D-ribose + ATP = D-ribose 5-phosphate + ADP + H(+) [RHEA:13697]
